One subsystem of EMBL GEMs Erwinia billingiae Eb661, a genome-scale metabolic model of Erwinia billingiae Eb661: 59 reactions and 30 genes.
The model file names no subsystems; reactions are grouped by the subsystem or pathway that their identifiers have in BiGG, VMH, KEGG or MetaCyc, so a group may be only a fragment of its pathway.

- Butanoyl-CoA + Flavin adenine dinucleotide oxidized ⇌ Crotonoyl-CoA + Flavin adenine dinucleotide reduced in the cytosol. Acyl-CoA dehydrogenase (butanoyl-CoA) (EC 1.3.99.3), encoded by EBC_RS03855 or fadE.
- (S)-3-Hydroxybutanoyl-CoA ⇌ Crotonoyl-CoA + H2O in the cytosol. 3-hydroxyacyl-CoA dehydratase (3-hydroxybutanoyl-CoA) (EC 4.2.1.55), encoded by fadB or EBC_RS13535 or fadJ.
- Flavin adenine dinucleotide oxidized + Hexanoyl-CoA (n-C6:0CoA) ⇌ Flavin adenine dinucleotide reduced + Trans-Hex-2-enoyl-CoA in the cytosol. Acyl-CoA dehydrogenase (hexanoyl-CoA) (EC 1.3.99.3), encoded by EBC_RS03855 or fadE.
- (S)-3-Hydroxyhexanoyl-CoA ⇌ H2O + Trans-Hex-2-enoyl-CoA in the cytosol. 3-hydroxyacyl-CoA dehydratase (3-hydroxyhexanoyl-CoA) (EC 4.2.1.74), encoded by fadB or EBC_RS13535 or fadJ.
- Flavin adenine dinucleotide oxidized + Octanoyl-CoA (n-C8:0CoA) ⇌ Flavin adenine dinucleotide reduced + Trans-Oct-2-enoyl-CoA in the cytosol. Acyl-CoA dehydrogenase (octanoyl-CoA) (EC 1.3.99.3), encoded by EBC_RS03855 or fadE.
- (S)-3-Hydroxyoctanoyl-CoA ⇌ H2O + Trans-Oct-2-enoyl-CoA in the cytosol. 3-hydroxyacyl-CoA dehydratase (3-hydroxyoctanoyl-CoA) (EC 4.2.1.74), encoded by fadB or EBC_RS13535 or fadJ.
- Dodecanoyl-CoA (n-C12:0CoA) + Flavin adenine dinucleotide oxidized → Trans-Dodec-2-enoyl-CoA + Flavin adenine dinucleotide reduced in the cytosol. Acyl-CoA dehydrogenase (dodecanoyl-CoA) (EC 1.3.99.3), encoded by EBC_RS03855 or fadE.
- (S)-3-Hydroxydodecanoyl-CoA ⇌ Trans-Dodec-2-enoyl-CoA + H2O in the cytosol. 3-hydroxyacyl-CoA dehydratase (3-hydroxydodecanoyl-CoA) (EC 4.2.1.74), encoded by fadB or EBC_RS13535 or fadJ.
- Flavin adenine dinucleotide oxidized + Tetradecanoyl-CoA (n-C14:0CoA) ⇌ Flavin adenine dinucleotide reduced + Trans-Tetradec-2-enoyl-CoA in the cytosol. Acyl-CoA dehydrogenase (tetradecanoyl-CoA) (EC 1.3.99.3), encoded by EBC_RS03855 or fadE.
- Tetradecenoyl-CoA (n-C14:1CoA) ⇌ Trans-Tetradec-2-enoyl-CoA in the cytosol. 3-cis-2-trans-enoyl-CoA isomerase (EC 5.3.3.8), encoded by fadB or EBC_RS13535 or EBC_RS14415.
- (S)-3-Hydroxytetradecanoyl-CoA ⇌ H2O + Trans-Tetradec-2-enoyl-CoA in the cytosol. 3-hydroxyacyl-CoA dehydratase (3-hydroxytetradecanoyl-CoA) (EC 4.2.1.74), encoded by fadB or EBC_RS13535 or fadJ.
- Flavin adenine dinucleotide oxidized + Stearoyl-CoA (n-C18:0CoA) ⇌ Flavin adenine dinucleotide reduced + Trans-Octadec-2-enoyl-CoA in the cytosol. Acyl-CoA dehydrogenase (octadecanoyl-CoA), encoded by EBC_RS03855 or fadE.
- Octadecenoyl-CoA (n-C18:1CoA) ⇌ Trans-Octadec-2-enoyl-CoA in the cytosol. 3-cis-2-trans-enoyl-CoA isomerase (EC 5.3.3.8), encoded by fadB or EBC_RS13535 or EBC_RS14415.
- (S)-3-Hydroxyoctadecanoyl-CoA ⇌ H2O + Trans-Octadec-2-enoyl-CoA in the cytosol. 3-hydroxyacyl-CoA dehydratase (3-hydroxyoctadecanoyl-CoA) (EC 4.2.1.134), encoded by fadB or EBC_RS13535 or fadJ.
- Hexadecenoyl-CoA (n-C16:1CoA) ⇌ Trans-Hexadec-2-enoyl-CoA in the cytosol. 3-cis-2-trans-enoyl-CoA isomerase (EC 5.3.3.8), encoded by fadB or EBC_RS13535 or EBC_RS14415.
- Flavin adenine dinucleotide oxidized + Palmitoyl-CoA (n-C16:0CoA) ⇌ Flavin adenine dinucleotide reduced + Trans-Hexadec-2-enoyl-CoA in the cytosol. Acyl-CoA dehydrogenase (hexadecanoyl-CoA) (EC 1.3.99.3), encoded by EBC_RS03855 or fadE.
- (S)-3-Hydroxyhexadecanoyl-CoA ⇌ H2O + Trans-Hexadec-2-enoyl-CoA in the cytosol. 3-hydroxyacyl-CoA dehydratase (3-hydroxyhexadecanoyl-CoA) (EC 4.2.1.74), encoded by fadB or EBC_RS13535 or fadJ.
- Glycerol 3-phosphate + 0.14 Cis-hexadec-9-enoyl-[acyl-carrier protein] (n-C16:1) + 0.04 Myristoyl-ACP (n-C14:0ACP) + Cis-octadec-11-enoyl-[acyl-carrier protein] (n-C18:1) + 0.72 Palmitoyl-ACP (n-C16:0ACP) + 0.1 Cis-tetradec-7-enoyl-[acyl-carrier protein] (n-C14:1) → 2 Acyl carrier protein + 0.02 Phosphatidate (E.coli) in the cytosol. Phosphatidic acid synthase (Ecoli), encoded by plsB and EBC_RS20860.
- Acyl carrier protein + Acetyl-CoA ⇌ Acetyl-ACP + Coenzyme A in the cytosol. Acetyl-CoA ACP transacylase (EC 2.3.1.86), encoded by EBC_RS09785 or EBC_RS09800 or EBC_RS10065 or fabF or (EBC_RS10065 and acpP).
- Acetyl-ACP + H+ + Malonyl-[acyl-carrier protein] → Acyl carrier protein + Acetoacetyl-ACP + CO2 in the cytosol. Beta-ketoacyl-ACP synthase (EC 2.3.1.86), encoded by EBC_RS09785 or EBC_RS09800 or fabF or fabB or fabF.
- Acyl carrier protein + Malonyl-CoA ⇌ Coenzyme A + Malonyl-[acyl-carrier protein] in the cytosol. Malonyl-CoA-ACP transacylase (EC 2.3.1.86), encoded by fabD or (fabD and acpP).
- Acetoacetyl-ACP + 14 H+ + 4 Malonyl-[acyl-carrier protein] + 10 Nicotinamide adenine dinucleotide phosphate - reduced → 4 Acyl carrier protein + 4 CO2 + Dodecanoyl-ACP (n-C12:0ACP) + 5 H2O + 10 Nicotinamide adenine dinucleotide phosphate in the cytosol. Fatty acid biosynthesis (n-C12:0), no gene assigned.
- Dodecanoyl-ACP (n-C12:0ACP) + 2 H+ + Malonyl-[acyl-carrier protein] + Nicotinamide adenine dinucleotide phosphate - reduced → (R)-3-Hydroxytetradecanoyl-[acyl-carrier protein] + Acyl carrier protein + CO2 + Nicotinamide adenine dinucleotide phosphate in the cytosol. 3-hydroxy-myristoyl-ACP synthesis, encoded by (fabG and fabF) or (fabG and fabB).
- Acetyl-CoA + H+ + Malonyl-[acyl-carrier protein] → Acetoacetyl-ACP + CO2 + Coenzyme A in the cytosol. Beta-ketoacyl-ACP synthase (2) (EC 2.3.1.180), encoded by EBC_RS09785 or EBC_RS10065 or fabF.
- H+ + Malonyl-[acyl-carrier protein] → Acetyl-ACP + CO2 in the cytosol. Malonyl-ACP decarboxylase (EC 4.1.1.87), encoded by EBC_RS09785 or EBC_RS09800 or fabB or fabF.
- CTP + H+ + 0.02 Phosphatidate (E.coli) ⇌ Diphosphate + 0.02 CDPdiacylglycerol (E coli) in the cytosol. CDP-Diacylglycerol synthetase (Ecoli), encoded by cdsA.
- H2O + 0.02 CDPdiacylglycerol (E coli) → CMP + 2 H+ + 0.02 Phosphatidate (E.coli) in the cytosol. CDP-Diacylglycerol pyrophostatase (Ecoli), encoded by EBC_RS02050.
- Glycerol 3-phosphate + 0.02 CDPdiacylglycerol (E coli) ⇌ CMP + H+ + 0.02 Phosphatidylglycerophosphate (Ecoli) in the cytosol. Phosphatidylglycerol synthase (Ecoli), encoded by pgsA.
- H2O + 0.02 Phosphatidylglycerophosphate (Ecoli) → Phosphate + 0.02 Phosphatidylglycerol (Ecoli) in the cytosol. Phosphatidylglycerol phosphate phosphatase (Ecoli) (EC 3.1.3.27), encoded by pgpB or pgpA.
- L-Serine + 0.02 CDPdiacylglycerol (E coli) ⇌ CMP + H+ + 0.02 Phosphatidylserine (Ecoli) in the cytosol. Phosphatidylserine syntase (Ecoli), encoded by pssA.
- H+ + 0.02 Phosphatidylserine (Ecoli) → CO2 + 0.02 Phosphatidylethanolamine (ecoli) in the cytosol. Phosphatidylserine decarboxylase (Ecoli) (EC 4.1.1.65), encoded by asd.
- 2 Acetyl-CoA ⇌ Acetoacetyl-CoA + Coenzyme A in the cytosol. Acetyl-CoA C-acetyltransferase (EC 2.3.1.9), encoded by fadA or fadI.
- Acetoacetyl-CoA + H+ + Nicotinamide adenine dinucleotide - reduced ⇌ (S)-3-Hydroxybutanoyl-CoA + Nicotinamide adenine dinucleotide in the cytosol. 3-hydroxyacyl-CoA dehydrogenase (acetoacetyl-CoA) (EC 1.1.1.35), encoded by fadB or fadJ.
- (S)-3-Hydroxybutanoyl-CoA + Nicotinamide adenine dinucleotide → Acetoacetyl-CoA + H+ + Nicotinamide adenine dinucleotide - reduced in the cytosol. 3-hydroxyacyl-CoA dehydrogenase (acetoacetyl-CoA) (EC 1.1.1.35), encoded by fadB or EBC_RS14415 or fadJ or EBC_RS22855.
- Acetoacetyl-CoA + Coenzyme A → 2 Acetyl-CoA in the cytosol. 3-ketoacyl-CoA thiolase (EC 2.3.1.9), encoded by fadA or fadI.
- Acetyl-CoA + Butanoyl-CoA ⇌ 3-Oxohexanoyl-CoA + Coenzyme A in the cytosol. Acetyl-CoA C-acyltransferase (butanoyl-CoA) (r) (EC 2.3.1.9), encoded by fadA or fadI.
- 3-Oxohexanoyl-CoA + H+ + Nicotinamide adenine dinucleotide - reduced ⇌ (S)-3-Hydroxyhexanoyl-CoA + Nicotinamide adenine dinucleotide in the cytosol. 3-hydroxyacyl-CoA dehydrogenase (3-oxohexanoyl-CoA) (EC 1.1.1.35), encoded by fadB or fadJ.
- (S)-3-Hydroxyhexanoyl-CoA + Nicotinamide adenine dinucleotide → 3-Oxohexanoyl-CoA + H+ + Nicotinamide adenine dinucleotide - reduced in the cytosol. 3-hydroxyacyl-CoA dehydrogenase (3-oxohexanoyl-CoA) (EC 1.1.1.35), encoded by fadB or EBC_RS14415 or fadJ or EBC_RS22855.
- Acetyl-CoA + Hexanoyl-CoA (n-C6:0CoA) ⇌ 3-Oxooctanoyl-CoA + Coenzyme A in the cytosol. Acetyl-CoA C-acyltransferase (hexanoyl-CoA) (r) (EC 2.3.1.9), encoded by fadA or fadI.
- 3-Oxooctanoyl-CoA + H+ + Nicotinamide adenine dinucleotide - reduced ⇌ (S)-3-Hydroxyoctanoyl-CoA + Nicotinamide adenine dinucleotide in the cytosol. 3-hydroxyacyl-CoA dehydrogenase (3-oxooctanoyl-CoA) (EC 1.1.1.35), encoded by fadB or fadJ.
- (S)-3-Hydroxyoctanoyl-CoA + Nicotinamide adenine dinucleotide → 3-Oxooctanoyl-CoA + H+ + Nicotinamide adenine dinucleotide - reduced in the cytosol. 3-hydroxyacyl-CoA dehydrogenase (3-oxooctanoyl-CoA) (EC 1.1.1.35), encoded by fadB or EBC_RS14415 or fadJ or EBC_RS22855.
- Acetyl-CoA + Octanoyl-CoA (n-C8:0CoA) ⇌ 3-Oxodecanoyl-CoA + Coenzyme A in the cytosol. Acetyl-CoA C-acyltransferase (octanoyl-CoA) (r) (EC 2.3.1.9), encoded by fadA or fadI.
- 3-Oxodecanoyl-CoA + H+ + Nicotinamide adenine dinucleotide - reduced ⇌ (S)-3-Hydroxydecanoyl-CoA + Nicotinamide adenine dinucleotide in the cytosol. 3-hydroxyacyl-CoA dehydrogenase (3-oxodecanoyl-CoA) (EC 1.1.1.35), encoded by fadB or fadJ.
- (S)-3-Hydroxydecanoyl-CoA ⇌ Trans-Dec-2-enoyl-CoA + H2O in the cytosol. 3-hydroxyacyl-CoA dehydratase (3-hydroxydecanoyl-CoA) (EC 4.2.1.74), encoded by fadB or EBC_RS13535 or fadJ.
- Decanoyl-CoA (n-C10:0CoA) + Flavin adenine dinucleotide oxidized ⇌ Trans-Dec-2-enoyl-CoA + Flavin adenine dinucleotide reduced in the cytosol. Acyl-CoA dehydrogenase (decanoyl-CoA) (EC 1.3.99.3), encoded by EBC_RS03855 or fadE.
- (S)-3-Hydroxydecanoyl-CoA + Nicotinamide adenine dinucleotide → 3-Oxodecanoyl-CoA + H+ + Nicotinamide adenine dinucleotide - reduced in the cytosol. 3-hydroxyacyl-CoA dehydrogenase (3-oxodecanoyl-CoA) (EC 1.1.1.35), encoded by fadB or EBC_RS14415 or fadJ or EBC_RS22855.
- Acetyl-CoA + Dodecanoyl-CoA (n-C12:0CoA) ⇌ 3-Oxotetradecanoyl-CoA + Coenzyme A in the cytosol. Acetyl-CoA C-acyltransferase (dodecanoyl-CoA) (r) (EC 2.3.1.9), encoded by fadA or fadI.
- 3-Oxotetradecanoyl-CoA + H+ + Nicotinamide adenine dinucleotide - reduced ⇌ (S)-3-Hydroxytetradecanoyl-CoA + Nicotinamide adenine dinucleotide in the cytosol. 3-hydroxyacyl-CoA dehydrogenase (3-oxotetradecanoyl-CoA) (EC 1.1.1.35), encoded by fadB or fadJ.
- (S)-3-Hydroxytetradecanoyl-CoA + Nicotinamide adenine dinucleotide → 3-Oxotetradecanoyl-CoA + H+ + Nicotinamide adenine dinucleotide - reduced in the cytosol. 3-hydroxyacyl-CoA dehydrogenase (3-oxotetradecanoyl-CoA) (EC 1.1.1.35), encoded by fadB or EBC_RS14415 or fadJ or EBC_RS22855.
- Acetyl-CoA + Tetradecanoyl-CoA (n-C14:0CoA) ⇌ 3-Oxohexadecanoyl-CoA + Coenzyme A in the cytosol. Acetyl-CoA C-acyltransferase (tetradecanoyl-CoA) (r) (EC 2.3.1.9), encoded by fadA or fadI.
- 3-Oxohexadecanoyl-CoA + H+ + Nicotinamide adenine dinucleotide - reduced ⇌ (S)-3-Hydroxyhexadecanoyl-CoA + Nicotinamide adenine dinucleotide in the cytosol. 3-hydroxyacyl-CoA dehydrogenase (3-oxohexadecanoyl-CoA) (EC 1.1.1.35), encoded by fadB or fadJ.
- (S)-3-Hydroxyhexadecanoyl-CoA + Nicotinamide adenine dinucleotide → 3-Oxohexadecanoyl-CoA + H+ + Nicotinamide adenine dinucleotide - reduced in the cytosol. 3-hydroxyacyl-CoA dehydrogenase (3-oxohexadecanoyl-CoA) (EC 1.1.1.35), encoded by fadB or EBC_RS14415 or fadJ or EBC_RS22855.
- 3-Oxooctadecanoyl-CoA + Coenzyme A ⇌ Acetyl-CoA + Palmitoyl-CoA (n-C16:0CoA) in the cytosol. Acetyl-CoA acyltransferase (hexadecanoyl-CoA), (r), encoded by fadA or fadI.
- Acetyl-CoA + ATP + Bicarbonate → ADP + H+ + Malonyl-CoA + Phosphate in the cytosol. Acetyl-CoA carboxylase (EC 6.4.1.2), encoded by accA and accD and accB and accC.
- 3-Oxododecanoyl-CoA + Coenzyme A → Acetyl-CoA + Decanoyl-CoA (n-C10:0CoA) in the cytosol. Acetyl-CoA C-acyltransferase (decanoyl-CoA) (r) (EC 2.3.1.9), encoded by fadA or fadI.
- 3-Oxododecanoyl-CoA + H+ + Nicotinamide adenine dinucleotide - reduced ⇌ (S)-3-Hydroxydodecanoyl-CoA + Nicotinamide adenine dinucleotide in the cytosol. 3-hydroxyacyl-CoA dehydrogenase (3-oxododecanoyl-CoA) (EC 1.1.1.35), encoded by fadB or fadJ.
- (S)-3-Hydroxydodecanoyl-CoA + Nicotinamide adenine dinucleotide → 3-Oxododecanoyl-CoA + H+ + Nicotinamide adenine dinucleotide - reduced in the cytosol. 3-hydroxyacyl-CoA dehydrogenase (3-oxododecanoyl-CoA) (EC 1.1.1.35), encoded by fadB or EBC_RS14415 or fadJ or EBC_RS22855.
- 3-Oxooctadecanoyl-CoA + H+ + Nicotinamide adenine dinucleotide - reduced ⇌ (S)-3-Hydroxyoctadecanoyl-CoA + Nicotinamide adenine dinucleotide in the cytosol. 3-hydroxyacyl-CoA dehydrogenase (3-oxooctadecanoyl-CoA), peroxisomal (EC 1.1.1.35), encoded by fadB or fadJ.
- (S)-3-Hydroxyoctadecanoyl-CoA + Nicotinamide adenine dinucleotide → 3-Oxooctadecanoyl-CoA + H+ + Nicotinamide adenine dinucleotide - reduced in the cytosol. 3-hydroxyacyl-CoA dehydrogenase (3-oxooctadecanoyl-CoA) (EC 1.1.1.35), encoded by fadB or EBC_RS14415 or fadJ.

Subsystem: Membrane Lipid Metabolism